Chorismate biosynthesis in Klebsormidium nitens

Class: Metabolic intermediate biosynthesis. Proteins placed by automatic annotation (unreviewed entries).

Sub-pathway: chorismate from D-erythrose 4-phosphate and phosphoenolpyruvate
Step 1 of 7: 3-deoxy-7-phosphoheptulonate synthase (EC 2.5.1.54). Genes: KFL_000950070 (A0A1Y1HVU1)
  D-erythrose 4-phosphate + phosphoenolpyruvate + H2O = 7-phospho-2-dehydro-3-deoxy-D-arabino-heptonate + phosphate [RHEA:14717]
Step 5 of 7: shikimate kinase (EC 2.7.1.71). Genes: KFL_001180250 (A0A1Y1I1K6)
  shikimate + ATP = 3-phosphoshikimate + ADP + H(+) [RHEA:13121]
Step 6 of 7: 3-phosphoshikimate 1-carboxyvinyltransferase (EC 2.5.1.19). Genes: KFL_006870030 (A0A1Y1IKX4)
  3-phosphoshikimate + phosphoenolpyruvate = 5-O-(1-carboxyvinyl)-3-phosphoshikimate + phosphate [RHEA:21256]
Step 7 of 7: chorismate synthase (EC 4.2.3.5). Genes: KFL_006930050 (A0A1Y1IQF8)
  5-O-(1-carboxyvinyl)-3-phosphoshikimate = chorismate + phosphate [RHEA:21020]

Not placed at a step:
Other members. Genes: KFL_002570140 (A0A1Y1IAX7)
